Molybdopterin biosynthesis in Noviherbaspirillum denitrificans

Class: Cofactor biosynthesis. Proteins placed by automatic annotation (unreviewed entries).

Member: molybdopterin synthase (EC 2.8.1.12). Genes: AYR66_21645 (A0A254TGG6)
  2 [molybdopterin-synthase sulfur-carrier protein]-C-terminal-Gly-aminoethanethioate + cyclic pyranopterin phosphate + H2O = molybdopterin + 2 [molybdopterin-synthase sulfur-carrier protein]-C-terminal Gly-Gly + 2 H(+) [RHEA:26333]
Member: molybdopterin adenylyltransferase (EC 2.7.7.75). Genes: AYR66_20850 (A0A254TK21)
  molybdopterin + ATP + H(+) = adenylyl-molybdopterin + diphosphate [RHEA:31331]
Member: molybdopterin molybdotransferase (EC 2.10.1.1). Genes: AYR66_21655 (A0A254TGC0), AYR66_23970 (A0A254TN95), AYR66_19455 (A0A254TNN7)
  adenylyl-molybdopterin + molybdate = Mo-molybdopterin + AMP + H(+) [RHEA:35047]
Member: GTP 3',8-cyclase (EC 4.1.99.22). Genes: moaA (AYR66_23975, A0A254THK8)
  GTP + AH2 + S-adenosyl-L-methionine = (8S)-3',8-cyclo-7,8-dihydroguanosine 5'-triphosphate + 5'-deoxyadenosine + L-methionine + A + H(+) [RHEA:49576]
